One subsystem of EMBL GEMs Mycobacterium doricum DSM 44339, a genome-scale metabolic model of Mycobacterium doricum DSM 44339: 4 reactions and 1 gene.
The model file names no subsystems; reactions are grouped by the subsystem or pathway that their identifiers have in BiGG, VMH, KEGG or MetaCyc, so a group may be only a fragment of its pathway.

reaction | equation | compartment | EC | gene rule | PMID
DCPDPS | Farnesyl diphosphate + 7 Isopentenyl diphosphate => 7 Diphosphate + (E,E,E,E,E,E,E,Z,Z) Decaprenyl diphosphate | cytosol | - | - | -
UDPDPS2 | Isopentenyl diphosphate + (E,E,E,E,E,E,E,Z,Z) Decaprenyl diphosphate => Diphosphate + Undecaprenyl diphosphate | cytosol | - | WP_099050195.1 | -
Decaprenyl synthase | Farnesyl diphosphate + 7 Isopentenyl diphosphate => 7 Diphosphate + All trans Decaprenyl diphosphate | cytosol | 2.5.1.91 | - | -
Undecaprenyl-diphosphate synthase | Isopentenyl diphosphate + All trans Decaprenyl diphosphate => Diphosphate + Undecaprenyl diphosphate | cytosol | - | WP_099050195.1 | -

Subsystem: Polyprenyl Metabolism